BAI-PWY in Hypericibacter adhaerens
Subsystem of Hypericibacter-adhaerens (paromita98/RECONSTRUCTION-OF-GENOME-SCALE-METABOLIC-MODEL), a genome-scale metabolic model of Hypericibacter adhaerens. It holds 25 reactions and 5 genes.

reaction | equation | compartment | EC | gene rule | PMID
rxn02014_c0: Cholate:CoA ligase (AMP-forming) | ATP + CoA + Cholate → PPi + AMP + Choloyl-CoA | cytosol | 6.2.1.7, 6.2.1.29 | - | -
rxn36658_c0: BAIAEUBSP-RXN | NAD + Choloyl-CoA ⇌ 2 H+ + NADH + 3-dehydrocholoyl-CoA | cytosol | 1.1.1.395 | - | -
rxn19220_c0: BAI3OXO-OXRED-RXN | NAD + 3-dehydrocholoyl-CoA → H+ + NADH + 3-dehydro-delta4-choloyl-CoA | cytosol | 1.3.1.115 | NZ_CP042582_1_1207913_1205892 or NZ_CP042582_1_4030412_4028457 or NZ_CP042582_1_5189848_5191866 | -
rxn19214_c0: BA7DEHYDRA-RXN | 3-dehydro-delta4-choloyl-CoA → H2O + 12alpha-hydroxy-3-oxochol-4,6-dien-24-oyl-CoA | cytosol | 4.2.1.106 | - | -
rxn90079_c0: bile acid CoA-transferase | H+ + Cholate + 12alpha-hydroxy-3-oxochol-4,6-dien-24-oyl-CoA → Choloyl-CoA + 12alpha-Hydroxy-3-oxochola-4,6-dienoate | cytosol | 2.8.3.25, 3.1.2.26 | - | -
rxn41554_c0: 3-dehydro-bile acid Δ4,6-reductase | H+ + NADH + 12alpha-Hydroxy-3-oxochola-4,6-dienoate → NAD + 12-alpha-hydroxy-3 oxochol-4-enoate | cytosol | 1.3.1.116 | NZ_CP042582_1_3999316_4000806 or NZ_CP042582_1_4030412_4028457 or NZ_CP042582_1_5189845_5191857 | -
rxn43871_c0 | H+ + NADH + 12-alpha-hydroxy-3 oxochol-4-enoate → NAD + (5beta,12alpha)-12-hydroxy-3-oxocholan-24-oate | cytosol | 1.3.1.114 | - | -
rxn45097_c0: 3alpha-hydroxycholanate dehydrogenase (NAD+) utilizing DCA | NAD + Deoxycholate ⇌ H+ + NADH + (5beta,12alpha)-12-hydroxy-3-oxocholan-24-oate | cytosol | 1.1.1.52 | - | -
rxn02794_c0: Chenodeoxycholate:CoA ligase (AMP-forming) | ATP + CoA + Chenodiol → PPi + AMP + Chenodeoxycholoyl-CoA | cytosol | 6.2.1.7, 6.2.1.29 | - | -
rxn46416_c0: 3-hydroxy bile acid-CoA-ester 3-dehydrogenase | NAD + Chenodeoxycholoyl-CoA ⇌ 2 H+ + NADH + 3-dehydrochenodeoxycholoyl-CoA | cytosol | 1.1.1.395 | - | -
rxn41945_c0: 3-oxocholoyl-CoA 4-desaturase | NAD + 3-dehydrochenodeoxycholoyl-CoA ⇌ H+ + NADH + 7alpha-hydroxy-3-oxochol-4-en-24-oyl-CoA | cytosol | 1.3.1.115 | NZ_CP042582_1_1207913_1205892 or NZ_CP042582_1_4030412_4028457 or NZ_CP042582_1_5189848_5191866 | -
rxn43831_c0 | 7alpha-hydroxy-3-oxochol-4-en-24-oyl-CoA ⇌ H2O + 3-oxo-delta4,6-7-deoxy-chenodeoxycholoyl-CoA | cytosol | 4.2.1.106 | - | -
rxn90080_c0: bile acid CoA-transferase | H+ + Chenodiol + 3-oxo-delta4,6-7-deoxy-chenodeoxycholoyl-CoA → Chenodeoxycholoyl-CoA + 3-oxochol-4,6-dienoate-c0 | cytosol | 2.8.3.25, 3.1.2.26 | - | -
rxn90081_c0: 3-dehydro-bile acid Δ4,6-reductase | H+ + NADH + 3-oxochol-4,6-dienoate-c0 → NAD + 3-oxochol-4-en-24-oate-c0 | cytosol | 1.3.1.116 | NZ_CP042582_1_3999316_4000806 or NZ_CP042582_1_4030412_4028457 or NZ_CP042582_1_5189845_5191857 | -
rxn90082_c0: 3-dehydro-bile acid Δ4,6-reductase | H+ + NADH + 3-oxochol-4-en-24-oate-c0 → NAD + 3-Oxo-5beta-cholanate | cytosol | 1.3.1.114 | - | -
rxn02890_c0: 3alpha-Hydroxy-5beta-cholanate:NAD+ oxidoreductase | NAD + Lithocholate ⇌ H+ + NADH + 3-Oxo-5beta-cholanate | cytosol | 1.1.1.52 | - | -
rxn03107_c0: 3alpha,7alpha-Dihydroxy-5beta-cholestanate:CoA ligase (AMP-forming) | ATP + CoA + 3alpha,7alpha-Dihydroxy-5beta-cholestanate → PPi + AMP + 3alpha,7alpha-Dihydroxy-5beta-cholestanoyl-CoA | cytosol | 6.2.1.7, 6.2.1.29 | - | -
rxn03145_c0: 3alpha,7alpha,12alpha-Trihydroxy-5beta-cholestanate:CoA ligase (AMP-forming) | ATP + CoA + 3alpha,7alpha,12alpha-Trihydroxy-5beta-cholestanate → PPi + AMP + 3alpha,7alpha,12alpha-Trihydroxy-5beta-cholestanoyl-CoA | cytosol | 6.2.1.7, 6.2.1.29 | - | -
rxn05048_c0: deoxycholoyl-CoA hydrolase | H2O + Deoxycholoyl-CoA → 2 H+ + CoA + Deoxycholate | cytosol | 2.8.3.25, 3.1.2.26 | - | -
rxn05066_c0: 7alpha,12alpha-dihydroxy-3-oxochol-4-enoate hydro-lyase | 7alpha,12alpha-Dihydroxy-3-oxochol-4-enoate → H2O + 12alpha-Hydroxy-3-oxochola-4,6-dienoate | cytosol | 4.2.1.106 | - | -
rxn14212_c0: 3alpha,7alpha-dihydroxy-5beta-cholestanate:CoA ligase (AMP-forming) | 3 H+ + ATP + CoA + 3alpha,7alpha-Dihydroxy-5beta-cholestanate → PPi + AMP + (25R)-3alpha,7alpha-Dihydroxy-5beta-cholestanoyl-CoA | cytosol | 6.2.1.7, 6.2.1.29 | - | -
rxn14296_c0: 3alpha,7alpha,12alpha-trihydroxy-5beta-cholestanoate:CoA ligase(AMP-forming) | ATP + CoA + 3alpha,7alpha,12alpha-Trihydroxy-5beta-cholestanate → PPi + AMP + (25R)-3alpha,7alpha,12alpha-Trihydroxy-5beta-cholestan-26-oyl-CoA | cytosol | 6.2.1.7, 6.2.1.29 | - | -
rxn15477_c0: 3alpha,7alpha,12alpha-Trihydroxy-5beta-cholestanate:CoA ligase (AMP-forming) | 3 H+ + ATP + CoA + 3alpha,7alpha,12alpha-Trihydroxy-5beta-cholestanate → PPi + AMP + (25S)-3alpha,7alpha,12alpha-Trihydroxy-5beta-cholestan-26-oyl-CoA | cytosol | 6.2.1.7, 6.2.1.29 | - | -
rxn21854_c0: 3,7,12-trioxo-5beta-cholanate dehydrogenase | NAD + Cholate ⇌ H+ + NADH + (5beta,7alpha,12alpha)-7,12-dihydroxy-3-oxocholan-24-oate | cytosol | 1.1.1.52 | - | -
rxn90075_c0: 3-alpha hydroxysteroid dehydrogenase, NAD+ dependent | NAD [cytosol] + Cholate [extracellular space] ⇌ H+ [cytosol] + NADH [cytosol] + (5beta,7alpha,12alpha)-7,12-dihydroxy-3-oxocholan-24-oate [extracellular space] | several | 1.1.1.52 | - | -